Isopentenyl diphosphate biosynthesis via DXP pathway in Xanthomonas pisi

Class: Isoprenoid biosynthesis. Proteins placed by automatic annotation (unreviewed entries).

Sub-pathway: isopentenyl diphosphate from 1-deoxy-D-xylulose 5-phosphate
Step 1 of 6: 1-deoxy-D-xylulose-5-phosphate reductoisomerase (EC 1.1.1.267). Genes: dxr (XpiCFBP4643_04465, A0A2S7D6F5)
  2-C-methyl-D-erythritol 4-phosphate + NADP(+) = 1-deoxy-D-xylulose 5-phosphate + NADPH + H(+) [RHEA:13717]
Step 2 of 6: 2-C-methyl-D-erythritol 4-phosphate cytidylyltransferase (EC 2.7.7.60). Genes: ispD (XpiCFBP4643_03015, A0A2S7D7L1)
  2-C-methyl-D-erythritol 4-phosphate + CTP + H(+) = 4-CDP-2-C-methyl-D-erythritol + diphosphate [RHEA:13429]
Step 3 of 6: 4-(cytidine 5'-diphospho)-2-C-methyl-D-erythritol kinase (EC 2.7.1.148). Genes: ispE (XpiCFBP4643_01175, A0A2S7D8Q8)
  4-CDP-2-C-methyl-D-erythritol + ATP = 4-CDP-2-C-methyl-D-erythritol 2-phosphate + ADP + H(+) [RHEA:18437]
Step 4 of 6: 2-C-methyl-D-erythritol 2,4-cyclodiphosphate synthase (EC 4.6.1.12). Genes: ispF (XpiCFBP4643_03010, A0A2S7D7T0)
  4-CDP-2-C-methyl-D-erythritol 2-phosphate = 2-C-methyl-D-erythritol 2,4-cyclic diphosphate + CMP [RHEA:23864]
Step 5 of 6: (E)-4-hydroxy-3-methylbut-2-enyl-diphosphate synthase (flavodoxin) (EC 1.17.7.3). Genes: ispG (XpiCFBP4643_02605, A0A2S7D7E1)
  (2E)-4-hydroxy-3-methylbut-2-enyl diphosphate + oxidized [flavodoxin] + H2O + 2 H(+) = 2-C-methyl-D-erythritol 2,4-cyclic diphosphate + reduced [flavodoxin] [RHEA:43604]
Step 6 of 6: 4-hydroxy-3-methylbut-2-enyl diphosphate reductase (EC 1.17.7.4). Genes: ispH (XpiCFBP4643_05370, A0A2S7D729)
  isopentenyl diphosphate + 2 oxidized [2Fe-2S]-[ferredoxin] + H2O = (2E)-4-hydroxy-3-methylbut-2-enyl diphosphate + 2 reduced [2Fe-2S]-[ferredoxin] + 2 H(+) [RHEA:24488]
  dimethylallyl diphosphate + 2 oxidized [2Fe-2S]-[ferredoxin] + H2O = (2E)-4-hydroxy-3-methylbut-2-enyl diphosphate + 2 reduced [2Fe-2S]-[ferredoxin] + 2 H(+) [RHEA:24825]
